One subsystem of EMBL GEMs Geobacter lovleyi SZ, a genome-scale metabolic model of Geobacter lovleyi SZ: 6 reactions and 4 genes.
The model file names no subsystems; reactions are grouped by the subsystem or pathway that their identifiers have in BiGG, VMH, KEGG or MetaCyc, so a group may be only a fragment of its pathway.

- Reduced FMN + O2 + Taurine => Aminoacetaldehyde + FMN + H+ + H2O + Sulfite in the cytosol. FMNH2 dependent monooxygenase, no gene assigned.
- Aminoacetaldehyde + H2O + NAD+ => Glycine + 2 H+ + NADH in the cytosol. Aminoacetaldehyde oxidation, encoded by WP_012471038.1.
- 8 H+ + Sulfite + 3 Ferredoxin (reduced form 4:2) => 3 H2O + Hydrogen sulfide + 3 Ferredoxin (oxidized form 4:2) in the cytosol. Sulfite reductase (ferredoxin dependent), no gene assigned.
- 2 Reduced glutathione + Thiosulfate <=> Oxidized glutathione + Hydrogen sulfide + Sulfite in the cytosol. Thiosulfate Reductase (EC 2.8.1.3), no gene assigned.
- 3 Menaquinol 8 [cytosol] + 2 H+ [periplasm] + Sulfite [periplasm] => 3 Menaquinone 8 [cytosol] + 3 H2O [periplasm] + Hydrogen sulfide [periplasm]. Sulfite reductase (menaquinol) periplasmic, encoded by (WP_012468300.1 and WP_012469116.1) or (WP_012469115.1 and WP_012469116.1).
- 8 H+ + Sulfite + 6 Periplasmic cytochromes c type - reduced => 3 H2O + Hydrogen sulfide + 6 Periplasmic cytochromes c type oxidized in the periplasm. Sulfite reductase (cytochrome) periplasmic, encoded by WP_012468300.1 or WP_012469115.1.

Subsystem: Sulfur metabolism